Organism: Sulfuriferula AH1, genome GCF_002162035.1 (Betaproteobacteria); 6 of 9 orthologous groups of one pathway present.

- FolE2, GTP cyclohydrolase II (COG1469; EC 3.5.4.16): CAP31_RS03975 (WP_087446352.1, 269 aa)
- FolB, Dihydroneopterin aldolase (COG1539; EC 4.1.2.25): CAP31_RS02505 (WP_087446094.1, 118 aa)
- FolK, 7,8-dihydro-6-hydroxymethylpterin-pyrophosphokinase (COG0801; EC 2.7.6.3): CAP31_RS08455 (WP_087447138.1, 171 aa)
- FolP, Dihydropteroate synthase (COG0294; EC 2.5.1.15): CAP31_RS02780 (WP_223247344.1, 275 aa)
- FolC, Folylpolyglutamate synthase/Dihydrofolate synthase (COG0285; EC 6.3.2.12;EC 6.3.2.17): CAP31_RS02990 (WP_087446177.1, 415 aa)
- FolA, Dihydrofolate reductase (COG0262; EC 1.5.1.3): CAP31_RS10180 (WP_087447424.1, 169 aa)
Not found in this genome: FolE (COG0302), NIF3 (COG0327), PhoA (COG1785)

Pathway or system: Folate biosynthesis.
